One subsystem of EMBL GEMs Salinicoccus qingdaonensis CGMCC 1 8895, a genome-scale metabolic model of Salinicoccus qingdaonensis CGMCC 1 8895: 4 reactions and 7 genes.
The model file names no subsystems; reactions are grouped by the subsystem or pathway that their identifiers have in BiGG, VMH, KEGG or MetaCyc, so a group may be only a fragment of its pathway.

- H2O + (R)-S-Lactoylglutathione -> Reduced glutathione + H+ + D-Lactate in the cytosol. Hydroxyacylglutathione hydrolase (EC 3.1.2.6), encoded by WP_092984361.1 or WP_092986062.1 or WP_092986363.1.
- Dihydroxyacetone phosphate -> Methylglyoxal + Phosphate in the cytosol. Methylglyoxal synthase (EC 4.2.3.3), encoded by WP_092984164.1 or WP_092984868.1 (can also be spontaneous).
- H+ + Methylglyoxal + Nicotinamide adenine dinucleotide phosphate - reduced -> Acetol + Nicotinamide adenine dinucleotide phosphate in the cytosol. Aldose reductase (methylglyoxal) (EC 1.1.1.-), encoded by WP_092987774.1.
- H+ + Methylglyoxal + Nicotinamide adenine dinucleotide - reduced -> D-Lactaldehyde + Nicotinamide adenine dinucleotide in the cytosol. D-Lactaldehyde:NAD+ 1-oxidoreductase (EC 1.1.1.79), encoded by WP_092985716.1.

Genes: WP_092987774.1, WP_092984361.1, WP_092986062.1, WP_092986363.1, WP_092985716.1, WP_092984164.1, WP_092984868.1

Subsystem: Methylglyoxal Metabolism